Organism: Photorhabdus stackebrandtii. Proteins placed by automatic annotation (unreviewed entries).

Sub-pathway: 5-phospho-alpha-D-ribose 1-diphosphate from D-ribose 5-phosphate (route I)
Step 1 of 1: ribose-phosphate diphosphokinase (EC 2.7.6.1). Genes: prs (C5470_09590, A0A7X5TK78)
  D-ribose 5-phosphate + ATP = 5-phospho-alpha-D-ribose 1-diphosphate + AMP + H(+) [RHEA:15609]

Not placed at a step:
Member: phosphopentomutase (EC 5.4.2.7). Genes: deoB (C5470_01120, A0A7X5TIQ9)
  2-deoxy-alpha-D-ribose 1-phosphate = 2-deoxy-D-ribose 5-phosphate [RHEA:27658]
  alpha-D-ribose 1-phosphate = D-ribose 5-phosphate [RHEA:18793]

Pathway: 5-phospho-alpha-D-ribose 1-diphosphate biosynthesis (metabolic intermediate biosynthesis) in Photorhabdus stackebrandtii.
